MapMan bin: RNA biosynthesis > DNA-dependent RNA polymerase complexes > RNA polymerase I/II/III/IV/V shared components
Species: Marchantia polymorpha
Database: MapMan bin assignment (MapMan store resource 538)
Identifier: 15.1.6
Parent bin: RNA biosynthesis > DNA-dependent RNA polymerase complexes
Child terms with annotated genes: RNA biosynthesis > DNA-dependent RNA polymerase complexes > RNA polymerase I/II/III/IV/V shared components > subunit NRP-ABCDE6 (1); RNA biosynthesis > DNA-dependent RNA polymerase complexes > RNA polymerase I/II/III/IV/V shared components > subunit NRP-ABCDE8 (1); RNA biosynthesis > DNA-dependent RNA polymerase complexes > RNA polymerase I/II/III/IV/V shared components > subunit NRP-ABCDE10 (1); RNA biosynthesis > DNA-dependent RNA polymerase complexes > RNA polymerase I/II/III/IV/V shared components > subunit NRP-ABCDE12 (2)

RNA biosynthesis > DNA-dependent RNA polymerase complexes > RNA polymerase I/II/III/IV/V shared components > subunit NRP-ABCDE6 (1):
- mapoly0001s0266

RNA biosynthesis > DNA-dependent RNA polymerase complexes > RNA polymerase I/II/III/IV/V shared components > subunit NRP-ABCDE8 (1):
mapoly0108s0062

RNA biosynthesis > DNA-dependent RNA polymerase complexes > RNA polymerase I/II/III/IV/V shared components > subunit NRP-ABCDE10 (1):
- mapoly0054s0132

RNA biosynthesis > DNA-dependent RNA polymerase complexes > RNA polymerase I/II/III/IV/V shared components > subunit NRP-ABCDE12 (2):
mapoly0066s0049, mapoly0119s0017
